Organism: Thalassovita mangrovi. Proteins placed by automatic annotation (unreviewed entries).

Sub-pathway: AMP from ADP
Step 1 of 1: adenylate kinase (EC 2.7.4.3). Genes: adk (GR167_18675, A0A6L8LW15)
  AMP + ATP = 2 ADP [RHEA:12973]

Sub-pathway: AMP from adenine
Step 1 of 1: adenine phosphoribosyltransferase (EC 2.4.2.7). Genes: apt (GR167_05960, A0A6L8LFY4)
  AMP + diphosphate = 5-phospho-alpha-D-ribose 1-diphosphate + adenine [RHEA:16609]

Pathway: AMP biosynthesis via salvage pathway (purine metabolism) in Thalassovita mangrovi.
